Organism: Elaeis guineensis
Source: MapMan bin assignment (PLAZA 5.0)

Genes assigned to this bin (10):
p5.00_sc00003_p0010, p5.00_sc00003_p0011, p5.00_sc00003_p0015, p5.00_sc00069_p0037, p5.00_sc00069_p0039, p5.00_sc00084_p0047, p5.00_sc00099_p0029, p5.00_sc00167_p0032, p5.00_sc00336_p0009, p5.00_sc00472_p0003

MapMan bin: Cell wall organisation > lignin > monolignol conjugation and polymerization > lignin laccase
Identifier: 21.6.2.2
Parent bin: Cell wall organisation > lignin > monolignol conjugation and polymerization
